Organism: Thiomicrospira cyclica ALM1. Proteins placed by automatic annotation (unreviewed entries).

Sub-pathway: glycine from L-serine
Step 1 of 1: glycine hydroxymethyltransferase (EC 2.1.2.1). Genes: glyA (Thicy_1042, F6D8F8)
  (6R)-5,10-methylene-5,6,7,8-tetrahydrofolate + glycine + H2O = (6S)-5,6,7,8-tetrahydrofolate + L-serine [RHEA:15481]

Pathway: glycine biosynthesis (amino-acid biosynthesis) in Thiomicrospira cyclica ALM1.
